A KEGG organism pathway
Organism: Sphingomonas melonis (Prokaryotes > Bacteria > Alphaproteobacteria > Sphingomonas)
Projected from a reference pathway through KEGG orthologs, so not all of it need apply to this organism.

Reaction sequence 1
1) 5-Phospho-alpha-D-ribose 1-diphosphate <=> 1-(5-Phospho-D-ribosyl)-ATP. 1-(5-Phospho-D-ribosyl)-ATP + Diphosphate <=> ATP + 5-Phospho-alpha-D-ribose 1-diphosphate (R01071, EC 2.4.2.17). Catalysed by ATP phosphoribosyltransferase: BJP26_06715; ATP phosphoribosyltransferase regulatory subunit: BJP26_00100.
2) 1-(5-Phospho-D-ribosyl)-ATP => Phosphoribosyl-AMP. 1-(5-Phospho-D-ribosyl)-ATP + H2O <=> Phosphoribosyl-AMP + Diphosphate (R04035, EC 3.6.1.31). Catalysed by phosphoribosyl-ATP pyrophosphohydrolase: BJP26_11160.
3) Phosphoribosyl-AMP => 5-(5-Phospho-D-ribosylaminoformimino)-1-(5-phosphoribosyl)-imidazole-4-carboxamide. Phosphoribosyl-AMP + H2O <=> 5-(5-Phospho-D-ribosylaminoformimino)-1-(5-phosphoribosyl)-imidazole-4-carboxamide (R04037, EC 3.5.4.19). Catalysed by phosphoribosyl-AMP cyclohydrolase: BJP26_07855.
4) 5-(5-Phospho-D-ribosylaminoformimino)-1-(5-phosphoribosyl)-imidazole-4-carboxamide <=> N-(5'-Phospho-D-1'-ribulosylformimino)-5-amino-1-(5''-phospho-D-ribosyl)-4-imidazolecarboxamide (R04640, EC 5.3.1.16). Catalysed by phosphoribosylformimino-5-aminoimidazole carboxamide ribotide isomerase: BJP26_11135.
5) N-(5'-Phospho-D-1'-ribulosylformimino)-5-amino-1-(5''-phospho-D-ribosyl)-4-imidazolecarboxamide => D-erythro-1-(Imidazol-4-yl)glycerol 3-phosphate. N-(5'-Phospho-D-1'-ribulosylformimino)-5-amino-1-(5''-phospho-D-ribosyl)-4-imidazolecarboxamide + L-Glutamine <=> D-erythro-1-(Imidazol-4-yl)glycerol 3-phosphate + 1-(5'-Phosphoribosyl)-5-amino-4-imidazolecarboxamide + L-Glutamate (R04558, EC 4.3.2.10). Catalysed by imidazole glycerol-phosphate synthase subunit HisF: BJP26_11145; imidazole glycerol-phosphate synthase subunit HisH: BJP26_11125.
6) D-erythro-1-(Imidazol-4-yl)glycerol 3-phosphate => 3-(Imidazol-4-yl)-2-oxopropyl phosphate. D-erythro-1-(Imidazol-4-yl)glycerol 3-phosphate <=> 3-(Imidazol-4-yl)-2-oxopropyl phosphate + H2O (R03457, EC 4.2.1.19). Catalysed by imidazoleglycerol-phosphate dehydratase: BJP26_11115.
7) 3-(Imidazol-4-yl)-2-oxopropyl phosphate <=> L-Histidinol phosphate. L-Histidinol phosphate + 2-Oxoglutarate <=> 3-(Imidazol-4-yl)-2-oxopropyl phosphate + L-Glutamate (R03243, EC 2.6.1.9). Catalysed by histidinol-phosphate aminotransferase: BJP26_02945.
8) L-Histidinol phosphate => L-Histidinol. L-Histidinol phosphate + H2O <=> L-Histidinol + Orthophosphate (R03013, EC 3.1.3.15). Catalysed by histidinol-phosphatase: BJP26_04135.
9) L-Histidinol => L-Histidinal. L-Histidinol + NAD+ <=> L-Histidinal + NADH + H+ (R03012, EC 1.1.1.23). Catalysed by histidinol dehydrogenase: BJP26_06710.
10) L-Histidinal => L-Histidine. L-Histidinal + H2O + NAD+ <=> L-Histidine + NADH + H+ (R01163, EC 1.1.1.23). Catalysed by histidinol dehydrogenase: BJP26_06710.

Further reactions
* L-Histidine => Hercynine. L-Histidine + 3 S-Adenosyl-L-methionine + H+ <=> Hercynine + 3 S-Adenosyl-L-homocysteine (R01169, EC 2.1.1.44). Catalysed by L-histidine Nalpha-methyltransferase: BJP26_02510.
* Imidazole-4-acetaldehyde => Imidazole-4-acetate. Imidazole-4-acetaldehyde + NAD+ + H2O <=> Imidazole-4-acetate + NADH + H+ (R04065, EC 1.2.1.3). Catalysed by aldehyde dehydrogenase (NAD+): BJP26_16120.
* N-Methylhistamine => Methylimidazole acetaldehyde. N-Methylhistamine + H2O + Oxygen <=> Methylimidazole acetaldehyde + Ammonia + Hydrogen peroxide (R04674, EC 1.4.3.4). Catalysed by monoamine oxidase: BJP26_17335.

The pathway described above: Histidine metabolism - Sphingomonas melonis
KEGG pathway smy00340
Class: Metabolism > Amino acid metabolism

Modules complete in this genome
* Histidine biosynthesis, PRPP => histidine (M00026)
